Phospholipid metabolism in Neisseria arctica

Class: Lipid metabolism. Proteins placed by automatic annotation (unreviewed entries).

Member: acyl phosphate:glycerol-3-phosphate acyltransferase (EC 2.3.1.275). Genes: plsY (PL75_09910, A0A0J1C1F4)
  an acyl phosphate + sn-glycerol 3-phosphate = a 1-acyl-sn-glycero-3-phosphate + phosphate [RHEA:34075]
Member: phosphate acyltransferase (EC 2.3.1.274). Genes: plsX (PL75_06375, A0A0J0YRE8)
  a fatty acyl-[ACP] + phosphate = an acyl phosphate + holo-[ACP] [RHEA:42292]
